Purine biosynthesis in Actinomyces naeslundii FDAARGOS 1037

Genome GCF_016127855.1 (Actinomycetota); 17 of 20 orthologous groups present.

- PurF, Glutamine phosphoribosylpyrophosphate amidotransferase (COG0034; EC 2.4.2.14): I6H94_RS04615 (WP_076142681.1, 578 aa)
- PurD, Phosphoribosylamine-glycine ligase (COG0151; EC 6.3.4.13): I6H94_RS04745 (WP_003784612.1, 428 aa)
- PurT, Formate-dependent phosphoribosylglycinamide formyltransferase (COG0027; EC 2.1.2.-): I6H94_RS09700 (WP_076142740.1, 429 aa)
- PurU, Formyltetrahydrofolate hydrolase (COG0788; EC 3.5.1.10): I6H94_RS12320 (WP_076068043.1, 290 aa)
- PurL1, Phosphoribosylformylglycinamidine (FGAM) synthase, synthetase domain (COG0046; EC 6.3.5.3): I6H94_RS04690 (WP_076142675.1, 786 aa)
- PurL2, Phosphoribosylformylglycinamidine (FGAM) synthase, glutamine amidotransferase domain (COG0047; EC 6.3.5.3): I6H94_RS04720 (WP_003784616.1, 236 aa)
- PurS, Phosphoribosylformylglycinamidine (FGAM) synthase, PurS subunit (COG1828; EC 6.3.5.3): I6H94_RS04725 (WP_003784601.1, 84 aa)
- PurM, Phosphoribosylaminoimidazole (AIR) synthetase (COG0150; EC 6.3.3.1): I6H94_RS04610 (WP_003781438.1, 381 aa)
- PurK, Phosphoribosylaminoimidazole carboxylase (NCAIR synthetase) (COG0026; EC 6.3.4.18): I6H94_RS03690 (WP_003782762.1, 431 aa)
- PurE, Phosphoribosylcarboxyaminoimidazole (NCAIR) mutase (COG0041; EC 5.4.99.18): I6H94_RS03685 (WP_076071457.1, 180 aa)
- PurC, Phosphoribosylaminoimidazole-succinocarboxamide (SAICAR) synthase (COG0152; EC 6.3.2.6): I6H94_RS04740 (WP_003784605.1, 316 aa)
- PurB, Adenylosuccinate lyase (COG0015; EC 4.3.2.2): I6H94_RS06195 (WP_003784905.1, 481 aa)
- PurH, Phosphoribosylaminoimidazolecarboxamide formyltransferase (AICAR transformylase) (COG0138; EC 2.1.2.3): I6H94_RS02840 (WP_076142400.1, 605 aa)
- PurA, Adenylosuccinate synthase (COG0104; EC 6.3.4.4): I6H94_RS04870 (WP_003780882.1, 428 aa)
- GuaB, IMP dehydrogenase/GMP reductase (COG0516; EC 1.1.1.205): I6H94_RS12800 (WP_003781110.1, 377 aa), I6H94_RS12810 (WP_171971900.1, 520 aa)
- GuaA1, GMP synthase, glutamine amidotransferase domain (COG0518; EC 6.3.5.2): I6H94_RS05765 (WP_003785256.1, 245 aa), I6H94_RS05820 (WP_003785275.1, 244 aa), I6H94_RS07985 (WP_076066894.1, 302 aa), I6H94_RS12605 (WP_003782244.1, 528 aa)
- GuaA2, GMP synthase, PP-ATPase domain/subunit (COG0519; EC 6.3.5.2): I6H94_RS12605 (WP_003782244.1, 528 aa)
Not found in this genome: PurN (COG0299), PurP (COG1759), PurO (COG3363)
